# D-Amino acid metabolism - Riemerella anatipestifer ATCC 11845 = DSM 15868
KEGG pathway ran00470
Organism: Riemerella anatipestifer ATCC 11845 = DSM 15868 (Prokaryotes > Bacteria > Bacteroidota > Riemerella)
The steps and any description are KEGG's general ones. This genome's genes are matched to them by orthology.
Class: Metabolism > Metabolism of other amino acids

Reactions
* L-Alanine <=> D-Alanine (R00401, EC 5.1.1.1). Catalysed by Alr-MurF fusion protein: Riean_1160.
* D-Alanine => D-Alanyl-D-alanine. ATP + 2 D-Alanine <=> ADP + Orthophosphate + D-Alanyl-D-alanine (R01150, EC 6.3.2.4). Catalysed by D-alanine-D-alanine ligase: Riean_1579.
* D-Glutamate => UDP-N-acetylmuramoyl-L-alanyl-D-glutamate. ATP + UDP-N-acetylmuramoyl-L-alanine + D-Glutamate <=> ADP + Orthophosphate + UDP-N-acetylmuramoyl-L-alanyl-D-glutamate (R02783, EC 6.3.2.9). Catalysed by UDP-N-acetylmuramoylalanine--D-glutamate ligase: Riean_1043.
* L-Glutamate <=> D-Glutamate (R00260, EC 5.1.1.3). Catalysed by glutamate racemase: Riean_0630.
* LL-2,6-Diaminoheptanedioate <=> meso-2,6-Diaminoheptanedioate (R02735, EC 5.1.1.7). Catalysed by diaminopimelate epimerase: Riean_0433.
* meso-2,6-Diaminoheptanedioate => L-Lysine. meso-2,6-Diaminoheptanedioate <=> L-Lysine + CO2 (R00451, EC 4.1.1.20). Catalysed by diaminopimelate decarboxylase: Riean_1021.
